Styrene degradation - Crystallibacter crystallopoietes
KEGG pathway acry00643
Organism: Crystallibacter crystallopoietes (Prokaryotes > Bacteria > Actinomycetota > Crystallibacter)
Derived from the reference map by orthology, which does not show that the pathway is active here.
Class: Metabolism > Xenobiotics biodegradation and metabolism

Reactions
Acrylamide => Acrylic acid. Acrylic acid + Ammonia <=> Acrylamide + H2O (R05551, EC 3.5.1.4). Catalysed by amidase: AC20117_06810, AC20117_07675, AC20117_08745, AC20117_12895.
3-Vinylcatechol => 2-Hydroxy-6-oxoocta-2,4,7-trienoate. 3-Vinylcatechol + Oxygen <=> 2-Hydroxy-6-oxoocta-2,4,7-trienoate (R05404, EC 1.13.11.2). Catalysed by catechol 2,3-dioxygenase: AC20117_20080.
Phenylacetaldehyde => Phenylacetic acid. Phenylacetaldehyde + NAD+ + H2O <=> Phenylacetic acid + NADH + H+ (R02536, EC 1.2.1.39). Catalysed by phenylacetaldehyde dehydrogenase: AC20117_23040.
2-Phenylacetamide => Phenylacetic acid. 2-Phenylacetamide + H2O <=> Phenylacetic acid + Ammonia (R02540, EC 3.5.1.4). Catalysed by amidase: AC20117_06810, AC20117_07675, AC20117_08745, AC20117_12895.
Phenylacetonitrile => Phenylacetic acid. Phenylacetonitrile + 2 H2O <=> Phenylacetic acid + Ammonia (R07855, EC 3.5.5.1). Catalysed by nitrilase: AC20117_15300, AC20117_22230.
